5-phospho-alpha-D-ribose 1-diphosphate biosynthesis in Blastococcus saxobsidens

Class: Metabolic intermediate biosynthesis. Proteins placed by automatic annotation (unreviewed entries).

Sub-pathway: 5-phospho-alpha-D-ribose 1-diphosphate from D-ribose 5-phosphate (route I)
Step 1 of 1: ribose-phosphate diphosphokinase (EC 2.7.6.1). Genes: prs (BKA19_4209, A0A4Q7YDM1)
  D-ribose 5-phosphate + ATP = 5-phospho-alpha-D-ribose 1-diphosphate + AMP + H(+) [RHEA:15609]
